NADH repair in Fragilariopsis cylindrus
Subsystem of 16bestgem Fragilariopsis cylindrus, a genome-scale metabolic model of Fragilariopsis cylindrus. It holds 4 reactions and 3 genes.

reaction | equation | compartment | EC | gene rule | PMID
RXN-12753 | NADH + H2O => (S)-NADHX | cytosol | - | - | -
4.2.1.93-RXN: (6S)-beta-6-Hydroxy-1,4,5,6-tetrahydronicotinamide-adenine- | ATP + (S)-NADHX => H+ + phosphate + NADH + ADP | cytosol | - | FRACYDRAFT_218033 | -
RXN-12754 | NADH + H2O => (R)-NADHX | cytosol | - | - | -
RXN-12752: (6R)-6beta-hydroxy-1,4,5,6-tetrahydronicotinamide-adenine-dinucleotide 6-epimerase | (R)-NADHX => (S)-NADHX | cytosol | - | (FRACYDRAFT_180008) or (FRACYDRAFT_199970) | -

Genes: FRACYDRAFT_218033, FRACYDRAFT_180008, FRACYDRAFT_199970